A KEGG organism pathway
Organism: Pseudogemmobacter blasticus (Prokaryotes > Bacteria > Alphaproteobacteria > Pseudogemmobacter)
Genes are placed on KEGG's reference pathway by orthology. The organism may not use every step.

[Reaction sequence 1]
1) D-Glucose 1-phosphate => dTDP-glucose. dTTP + D-Glucose 1-phosphate <=> Diphosphate + dTDP-glucose (R02328, EC 2.7.7.24). Catalysed by glucose-1-phosphate thymidylyltransferase: B6K69_12135.
2) dTDP-glucose => dTDP-4-oxo-6-deoxy-D-glucose. dTDP-glucose <=> dTDP-4-oxo-6-deoxy-D-glucose + H2O (R06513, EC 4.2.1.46). Catalysed by dTDP-glucose 4,6-dehydratase: B6K69_12125.
3) dTDP-4-oxo-6-deoxy-D-glucose <=> dTDP-4-dehydro-beta-L-rhamnose (R06514, EC 5.1.3.13). Catalysed by dTDP-4-dehydrorhamnose 3,5-epimerase: B6K69_12120, B6K69_17085.
4) dTDP-4-dehydro-beta-L-rhamnose => dTDP-L-rhamnose. dTDP-L-rhamnose + NADP+ <=> dTDP-4-dehydro-beta-L-rhamnose + NADPH + H+ (R02777, EC 1.1.1.133). Catalysed by dTDP-4-dehydrorhamnose reductase: B6K69_12130.

[Further reactions]
D-Glucose 1-phosphate <=> D-Glucose 6-phosphate (R08639, EC 5.4.2.2). Catalysed by phosphoglucomutase: B6K69_01930.
1D-myo-Inositol 3-phosphate => myo-Inositol. 1D-myo-Inositol 3-phosphate + H2O <=> myo-Inositol + Orthophosphate (R01187, EC 3.1.3.25). Catalysed by myo-inositol-1(or 4)-monophosphatase: B6K69_02815, B6K69_05670, B6K69_09845.
myo-Inositol => 2,4,6/3,5-Pentahydroxycyclohexanone. myo-Inositol + NAD+ <=> 2,4,6/3,5-Pentahydroxycyclohexanone + NADH + H+ (R01183, EC 1.1.1.18). Catalysed by myo-inositol 2-dehydrogenase / D-chiro-inositol 1-dehydrogenase: B6K69_13110.
D-Glucose => D-Glucose 6-phosphate. ATP + D-Glucose <=> ADP + D-Glucose 6-phosphate (R00299, EC 2.7.1.2). Catalysed by glucokinase: B6K69_02435.

[Compounds on the reference map, across all species]
D-Glucose; D-Glucose 6-phosphate; D-Glucose 1-phosphate; myo-Inositol; Streptomycin; dTDP-4-dehydro-beta-L-rhamnose; 2,4,6/3,5-Pentahydroxycyclohexanone; dTDP-glucose; Streptidine 6-phosphate; Streptomycin 6-phosphate; 1-Amino-1-deoxy-scyllo-inositol; Dihydrostreptomycin 6-phosphate; 1-Amino-1-deoxy-scyllo-inositol 4-phosphate; 1-Guanidino-1-deoxy-scyllo-inositol 4-phosphate; 1D-1-Guanidino-3-amino-1,3-dideoxy-scyllo-inositol; dTDP-L-rhamnose; dTDP-L-dihydrostreptose; 1D-myo-Inositol 3-phosphate; 1-Guanidino-1-deoxy-scyllo-inositol; 1D-1-Guanidino-1-deoxy-3-dehydro-scyllo-inositol; O-(1->4)-alpha-L-Dihydrostreptosyl-streptidine 6-phosphate; NDP-N-methyl-L-glucosamine; N1-Amidinostreptamine 6-phosphate; dTDP-4-oxo-6-deoxy-D-glucose

This pathway is Streptomycin biosynthesis - Pseudogemmobacter blasticus.
KEGG pathway rbl00521
Class: Metabolism > Biosynthesis of other secondary metabolites

Streptomycin is an aminocyclitol-aminoglycoside antibiotic produced by Streptomyces griseus. Streptomycin consists of aminocyclitol (streptidine), 6-deoxyhexose (streptose), and N-methyl-L-glucosamine moieties, which are formed by independent biosynthetic pathways. All of the moieties are derived from D-glucose. The streptidine moiety is synthesized via myo-inositol, which is then oxidized at C-1 and transaminated to give scyllo-inosamine. After phosphorylation, the compound is transamidinated by arginine. The same procedure is repeated at the C-3 position. The streptose moiety is made from D-glucose via a dTDP-glucose pathway. The exact biosynthetic route for the N-methyl-L-glucosamine moiety is unknown, though the biosynthetic gene cluster have been proposed.

[Modules complete in this genome]
dTDP-L-Rha biosynthesis, Glc-1P => dTDP-L-Rha (M00793)

[Related pathways]
Polyketide sugar unit biosynthesis
